Carbohydrate-active enzymes of one genome, by CAZy family (locus or protein name [GenBank protein]).
Glycoside Hydrolases (GH) in 331 proteins; GlycosylTransferases (GT) in 78 proteins; Polysaccharide Lyases (PL) in 3 proteins; Carbohydrate Esterases (CE) in 22 proteins; Carbohydrate-Binding Modules (CBM) in 145 proteins

GH1 (2): CCAX7_61430 (fragment) [BDI34092.1]; CCAX7_002830 (BgL) [BDI28232.1]
GH2 (21): CCAX7_58540 [BDI33803.1]; CCAX7_49990 [BDI32948.1]; CCAX7_13070 [BDI29256.1]; CCAX7_62880 (Bga_4) [BDI34237.1]; CCAX7_22660 [BDI30215.1]; CCAX7_23440 (Bga_3) [BDI30293.1]; CCAX7_007530 [BDI28702.1]; CCAX7_36760 [BDI31625.1]; CCAX7_40960 [BDI32045.1]; CCAX7_47320 (fragment) [BDI32681.1]; CCAX7_24500 [BDI30399.1]; CCAX7_41940 [BDI32143.1]; CCAX7_62480 [BDI34197.1]; CCAX7_10630 [BDI29012.1]; CCAX7_10730 (Bga_2) [BDI29022.1]; CCAX7_62890 (Bga_5) [BDI34238.1]; CCAX7_006080 (Bga_1) [BDI28557.1]; CCAX7_33350 [BDI31284.1]; CCAX7_40710 [BDI32020.1]; CCAX7_000010 [BDI27950.1]; CCAX7_003100 [BDI28259.1]
GH2+CBM32 (3): CCAX7_10510 [BDI29000.1]; CCAX7_14010 [BDI29350.1]; CCAX7_20010 [BDI29950.1]
GH2+CBM57 (2): CCAX7_41080 [BDI32057.1]; CCAX7_11080 [BDI29057.1]
GH2+CBMnc (1): CCAX7_40870 [BDI32036.1]
GH3 (11): CCAX7_57240 [BDI33673.1]; CCAX7_22100 [BDI30159.1]; CCAX7_57250 [BDI33674.1]; CCAX7_40950 [BDI32044.1]; CCAX7_34540 [BDI31403.1]; CCAX7_51460 [BDI33095.1]; CCAX7_40830 [BDI32032.1]; CCAX7_19930 (BglX) [BDI29942.1]; CCAX7_23010 [BDI30250.1]; CCAX7_63570 [BDI34306.1]; CCAX7_002900 [BDI28239.1]
GH4 (4): CCAX7_65220 (MelA) [BDI34471.1]; CCAX7_41000 (CelF) [BDI32049.1]; CCAX7_58730 [BDI33822.1]; CCAX7_20050 [BDI29954.1]
GH5 (9): CCAX7_36710 [BDI31620.1]; CCAX7_43180 (EgL) [BDI32267.1]; CCAX7_25540 [BDI30503.1]; CCAX7_22140 [BDI30163.1]; CCAX7_51530 [BDI33102.1]; CCAX7_37390 [BDI31688.1]; CCAX7_65980 [BDI34547.1]; CCAX7_49220 [BDI32871.1]; CCAX7_37100 [BDI31659.1]
GH5+CBM13 (2): CCAX7_65990 [BDI34548.1]; CCAX7_62810 [BDI34230.1]
GH5+CBM44 (1): CCAX7_62800 [BDI34229.1]
GH10 (1): CCAX7_45700 [BDI32519.1]
GH12 (3): CCAX7_40670 [BDI32016.1]; CCAX7_62820 [BDI34231.1]; CCAX7_16690 [BDI29618.1]
GH13 (4): CCAX7_007550 [BDI28704.1]; CCAX7_37040 [BDI31653.1]; CCAX7_36990 (PulA) [BDI31648.1]; CCAX7_10160 [BDI28965.1]
GH15 (3): CCAX7_49890 [BDI32938.1]; CCAX7_61070 [BDI34056.1]; CCAX7_002320 [BDI28181.1]
GH16 (4): CCAX7_44860 [BDI32435.1]; CCAX7_59240 [BDI33873.1]; CCAX7_50590 [BDI33008.1]; CCAX7_13680 [BDI29317.1]
GH16+CBM13 (1): CCAX7_56740 [BDI33623.1]
GH16+CBM6 (1): CCAX7_16730 [BDI29622.1]
GH16+GT2 (1): CCAX7_17880 [BDI29737.1]
GH18 (5): CCAX7_20970 (YvbX) [BDI30046.1]; CCAX7_30030 [BDI30952.1]; CCAX7_30380 [BDI30987.1]; CCAX7_10660 [BDI29015.1]; CCAX7_57430 [BDI33692.1]
GH18+CE4+GT2 (1): CCAX7_52480 [BDI33197.1]
GH20 (5): CCAX7_10720 [BDI29021.1]; CCAX7_48780 [BDI32827.1]; CCAX7_10570 [BDI29006.1]; CCAX7_56990 (fragment) [BDI33648.1]; CCAX7_30370 (fragment) [BDI30986.1]
GH20+CBM6 (1): CCAX7_57000 (fragment) [BDI33649.1]
GH23 (2): CCAX7_22220 [BDI30171.1]; CCAX7_29630 [BDI30912.1]
GH26 (3): CCAX7_32600 [BDI31209.1]; CCAX7_58300 [BDI33779.1]; CCAX7_29890 [BDI30938.1]
GH26+CBM13+CBM13 (1): CCAX7_32630 [BDI31212.1]
GH26+CBM61 (2): CCAX7_44900 [BDI32439.1]; CCAX7_45900 [BDI32539.1]
GH27 (3): CCAX7_36730 [BDI31622.1]; CCAX7_21460 [BDI30095.1]; CCAX7_53490 [BDI33298.1]
GH28 (1): CCAX7_45590 [BDI32508.1]
GH29 (11): CCAX7_58220 [BDI33771.1]; CCAX7_10580 [BDI29007.1]; CCAX7_005880 [BDI28537.1]; CCAX7_19580 [BDI29907.1]; CCAX7_10590 [BDI29008.1]; CCAX7_64170 [BDI34366.1]; CCAX7_52780 [BDI33227.1]; CCAX7_58390 [BDI33788.1]; CCAX7_10600 [BDI29009.1]; CCAX7_007560 [BDI28705.1]; CCAX7_005890 [BDI28538.1]
GH30 (2): CCAX7_40970 (SrfJ) [BDI32046.1]; CCAX7_44050 [BDI32354.1]
GH31 (8): CCAX7_009840 [BDI28933.1]; CCAX7_24370 [BDI30386.1]; CCAX7_21280 [BDI30077.1]; CCAX7_51320 (XylS) [BDI33081.1]; CCAX7_004090 [BDI28358.1]; CCAX7_63020 [BDI34251.1]; CCAX7_10150 [BDI28964.1]; CCAX7_002890 (YicI) [BDI28238.1]
GH32 (2): CCAX7_45790 [BDI32528.1]; CCAX7_31710 [BDI31120.1]
GH35 (8): CCAX7_47680 [BDI32717.1]; CCAX7_009110 [BDI28860.1]; CCAX7_40600 (Lacz_1) [BDI32009.1]; CCAX7_32270 [BDI31176.1]; CCAX7_53580 [BDI33307.1]; CCAX7_41150 (Lacz_2) [BDI32064.1]; CCAX7_27680 [BDI30717.1]; CCAX7_005240 [BDI28473.1]
GH36 (5): CCAX7_009530 [BDI28902.1]; CCAX7_32200 [BDI31169.1]; CCAX7_21290 [BDI30078.1]; CCAX7_45890 [BDI32538.1]; CCAX7_000130 [BDI27962.1]
GH38 (6): CCAX7_65750 [BDI34524.1]; CCAX7_49000 [BDI32849.1]; CCAX7_29030 [BDI30852.1]; CCAX7_41050 [BDI32054.1]; CCAX7_62560 [BDI34205.1]; CCAX7_30230 [BDI30972.1]
GH39 (4): CCAX7_16810 [BDI29630.1]; CCAX7_12040 (Xynb2_1) [BDI29153.1]; CCAX7_45740 (Xynb2_2) [BDI32523.1]; CCAX7_30790 [BDI31028.1]
GH39+GHnc (1): CCAX7_45460 [BDI32495.1]
GH42 (4): CCAX7_24790 [BDI30428.1]; CCAX7_23030 [BDI30252.1]; CCAX7_009000 [BDI28849.1]; CCAX7_13520 [BDI29301.1]
GH43 (18): CCAX7_56500 [BDI33599.1]; CCAX7_15940 [BDI29543.1]; CCAX7_36960 [BDI31645.1]; CCAX7_30260 [BDI30975.1]; CCAX7_66100 [BDI34559.1]; CCAX7_15440 [BDI29493.1]; CCAX7_004980 [BDI28447.1]; CCAX7_13510 [BDI29300.1]; CCAX7_17540 [BDI29703.1]; CCAX7_17340 [BDI29683.1]; CCAX7_52110 [BDI33160.1]; CCAX7_43360 [BDI32285.1]; CCAX7_004970 [BDI28446.1]; CCAX7_45380 [BDI32487.1]; CCAX7_18700 [BDI29819.1]; CCAX7_13800 (fragment) [BDI29329.1]; CCAX7_004950 [BDI28444.1]; CCAX7_000950 (AbnA) [BDI28044.1]
GH43+CBM13 (4): CCAX7_39750 [BDI31924.1]; CCAX7_15970 [BDI29546.1]; CCAX7_51340 [BDI33083.1]; CCAX7_51350 [BDI33084.1]
GH43+CBM13+CBM13 (1): CCAX7_32650 [BDI31214.1]
GH43+CBM6 (1): CCAX7_66070 (XynD) [BDI34556.1]
GH43+CBM91 (4): CCAX7_62870 [BDI34236.1]; CCAX7_55990 [BDI33548.1]; CCAX7_66090 [BDI34558.1]; CCAX7_004960 [BDI28445.1]
GH47 (1): CCAX7_22720 [BDI30221.1]
GH51 (8): CCAX7_007290 [BDI28678.1]; CCAX7_44940 [BDI32443.1]; CCAX7_66080 [BDI34557.1]; CCAX7_005780 [BDI28527.1]; CCAX7_16030 [BDI29552.1]; CCAX7_24540 [BDI30403.1]; CCAX7_66020 [BDI34551.1]; CCAX7_16040 (AbfA) [BDI29553.1]
GH52 (1): CCAX7_24810 [BDI30430.1]
GH53 (1): CCAX7_32250 [BDI31174.1]
GH57 (2): CCAX7_49770 [BDI32926.1]; CCAX7_48530 [BDI32802.1]
GH62 (1): CCAX7_21050 [BDI30054.1]
GH63 (2): CCAX7_52120 [BDI33161.1]; CCAX7_000050 [BDI27954.1]
GH65 (1): CCAX7_59220 [BDI33871.1]
GH74 (2): CCAX7_12920 [BDI29241.1]; CCAX7_25230 [BDI30472.1]
GH74+CBM44 (1): CCAX7_25300 [BDI30479.1]
GH76 (3): CCAX7_19080 [BDI29857.1]; CCAX7_57330 [BDI33682.1]; CCAX7_005520 [BDI28501.1]
GH76+CBM13 (6): CCAX7_55930 [BDI33542.1]; CCAX7_19900 [BDI29939.1]; CCAX7_55970 [BDI33546.1]; CCAX7_56020 [BDI33551.1]; CCAX7_19910 [BDI29940.1]; CCAX7_56010 [BDI33550.1]
GH76+CBM13+CBM13 (5): CCAX7_46840 [BDI32633.1]; CCAX7_55980 [BDI33547.1]; CCAX7_13970 [BDI29346.1]; CCAX7_55950 [BDI33544.1]; CCAX7_13960 [BDI29345.1]
GH78 (5): CCAX7_11100 [BDI29059.1]; CCAX7_27820 (fragment) [BDI30731.1]; CCAX7_32450 [BDI31194.1]; CCAX7_004320 [BDI28381.1]; CCAX7_66060 [BDI34555.1]
GH87+CBM92 (1): CCAX7_10980 [BDI29047.1]
GH92 (8): CCAX7_11480 [BDI29097.1]; CCAX7_56970 [BDI33646.1]; CCAX7_34270 [BDI31376.1]; CCAX7_46850 [BDI32634.1]; CCAX7_006070 [BDI28556.1]; CCAX7_19700 [BDI29919.1]; CCAX7_22790 [BDI30228.1]; CCAX7_003110 [BDI28260.1]
GH92+CBM13 (1): CCAX7_55960 [BDI33545.1]
GH92+CBM57 (3): CCAX7_13640 [BDI29313.1]; CCAX7_57140 [BDI33663.1]; CCAX7_21450 [BDI30094.1]
GH93+CBM66 (1): CCAX7_007460 [BDI28695.1]
GH93+CBM66+CBM13 (1): CCAX7_18860 [BDI29835.1]
GH95 (5): CCAX7_15170 [BDI29466.1]; CCAX7_11000 [BDI29049.1]; CCAX7_13490 [BDI29298.1]; CCAX7_56890 [BDI33638.1]; CCAX7_23760 [BDI30325.1]
GH97 (1): CCAX7_62910 (fragment) [BDI34240.1]
GH99 (1): CCAX7_44090 [BDI32358.1]
GH106 (2): CCAX7_63080 (fragment) [BDI34257.1]; CCAX7_43640 [BDI32313.1]
GH106+CBM67+GH106 (1): CCAX7_15420 [BDI29491.1]
GH110 (3): CCAX7_005010 (Glab_1) [BDI28450.1]; CCAX7_23590 (Glab_2) [BDI30308.1]; CCAX7_65870 [BDI34536.1]
GH116 (1): CCAX7_41420 [BDI32091.1]
GH116+CBM32 (1): CCAX7_40810 [BDI32030.1]
GH116+CBMnc (1): CCAX7_41440 [BDI32093.1]
GH125 (2): CCAX7_32160 [BDI31165.1]; CCAX7_22780 [BDI30227.1]
GH127 (3): CCAX7_36770 [BDI31626.1]; CCAX7_48490 [BDI32798.1]; CCAX7_007570 [BDI28706.1]
GH130 (2): CCAX7_11070 [BDI29056.1]; CCAX7_41070 [BDI32056.1]
GH133 (1): CCAX7_33240 [BDI31273.1]
GH134 (1): CCAX7_22070 [BDI30156.1]
GH135 (1): CCAX7_41220 [BDI32071.1]
GH136 (1): CCAX7_12240 [BDI29173.1]
GH139 (1): CCAX7_15130 [BDI29462.1]
GH140 (3): CCAX7_44910 [BDI32440.1]; CCAX7_25590 [BDI30508.1]; CCAX7_25420 [BDI30491.1]
GH141 (1): CCAX7_44720 [BDI32421.1]
GH142 (1): CCAX7_51980 [BDI33147.1]
GH146 (3): CCAX7_45070 [BDI32456.1]; CCAX7_40700 [BDI32019.1]; CCAX7_45110 [BDI32460.1]
GH151 (3): CCAX7_10560 [BDI29005.1]; CCAX7_45450 [BDI32494.1]; CCAX7_000030 [BDI27952.1]
GH158 (1): CCAX7_13370 [BDI29286.1]
GH171 (1): CCAX7_002170 [BDI28166.1]
GH172 (2): CCAX7_41300 [BDI32079.1]; CCAX7_007310 [BDI28680.1]
GH173 (1): CCAX7_39980 [BDI31947.1]
GH183 (1): CCAX7_15520 [BDI29501.1]
GH195 (3): CCAX7_40920 [BDI32041.1]; CCAX7_40910 [BDI32040.1]; CCAX7_40750 [BDI32024.1]
GH195+CBM13 (1): CCAX7_10970 [BDI29046.1]
GH195+CBM92 (1): CCAX7_41480 [BDI32097.1]
GHnc (12): CCAX7_15890 [BDI29538.1]; CCAX7_13690 [BDI29318.1]; CCAX7_13790 [BDI29328.1]; CCAX7_11140 [BDI29063.1]; CCAX7_006410 [BDI28590.1]; CCAX7_12210 [BDI29170.1]; CCAX7_23150 [BDI30264.1]; CCAX7_004570 [BDI28406.1]; CCAX7_54230 [BDI33372.1]; CCAX7_006390 [BDI28588.1]; CCAX7_30320 [BDI30981.1]; CCAX7_45400 [BDI32489.1]
GHnc+CBM13 (2): CCAX7_41040 [BDI32053.1]; CCAX7_003080 [BDI28257.1]
GHnc+CBM35+CBM108 (1): CCAX7_32370 [BDI31186.1]
GHnc+CBM92 (1): CCAX7_11050 [BDI29054.1]
GHnc+CBMnc (1): CCAX7_30150 [BDI30964.1]
GT1 (2): CCAX7_008670 [BDI28816.1]; CCAX7_48940 [BDI32843.1]
GT2 (23): CCAX7_24090 [BDI30358.1]; CCAX7_22240 [BDI30173.1]; CCAX7_58250 [BDI33774.1]; CCAX7_007850 [BDI28734.1]; CCAX7_32020 [BDI31151.1]; CCAX7_009390 [BDI28888.1]; CCAX7_009470 [BDI28896.1]; CCAX7_43670 [BDI32316.1]; CCAX7_007750 [BDI28724.1]; CCAX7_65690 [BDI34518.1]; CCAX7_009410 [BDI28890.1]; CCAX7_27420 [BDI30691.1]; CCAX7_49100 [BDI32859.1]; CCAX7_58270 [BDI33776.1]; CCAX7_24080 [BDI30357.1]; CCAX7_43190 [BDI32268.1]; CCAX7_009100 [BDI28859.1]; CCAX7_62410 [BDI34190.1]; CCAX7_57080 [BDI33657.1]; CCAX7_29510 [BDI30900.1]; CCAX7_17460 [BDI29695.1]; CCAX7_30820 [BDI31031.1]; CCAX7_43680 [BDI32317.1]
GT2+GT2 (1): CCAX7_51690 [BDI33118.1]
GT2+GT4+GT4+GT2 (1): CCAX7_62310 [BDI34180.1]
GT4 (24): CCAX7_31150 [BDI31064.1]; CCAX7_009480 [BDI28897.1]; CCAX7_22250 [BDI30174.1]; CCAX7_51620 [BDI33111.1]; CCAX7_007700 [BDI28719.1]; CCAX7_51770 [BDI33126.1]; CCAX7_009420 (WbyK) [BDI28891.1]; CCAX7_32790 [BDI31228.1]; CCAX7_003670 [BDI28316.1]; CCAX7_32030 [BDI31152.1]; CCAX7_42020 [BDI32151.1]; CCAX7_007790 [BDI28728.1]; CCAX7_50950 [BDI33044.1]; CCAX7_57830 (fragment) [BDI33732.1]; CCAX7_51760 [BDI33125.1]; CCAX7_24130 [BDI30362.1]; CCAX7_007710 [BDI28720.1]; CCAX7_007780 [BDI28727.1]; CCAX7_58660 [BDI33815.1]; CCAX7_009400 [BDI28889.1]; CCAX7_57070 [BDI33656.1]; CCAX7_51670 [BDI33116.1]; CCAX7_001860 [BDI28135.1]; CCAX7_001890 (fragment) [BDI28138.1]
GT9 (4): CCAX7_51000 (RfaF) [BDI33049.1]; CCAX7_24100 [BDI30359.1]; CCAX7_50930 (WaaF) [BDI33042.1]; CCAX7_50970 (fragment) [BDI33046.1]
GT9+GT9 (1): CCAX7_50990 [BDI33048.1]
GT17 (1): CCAX7_62430 [BDI34192.1]
GT19 (1): CCAX7_51060 (fragment) [BDI33055.1]
GT26 (2): CCAX7_007660 (TagA) [BDI28715.1]; CCAX7_32970 [BDI31246.1]
GT28 (1): CCAX7_005350 (Murg2) [BDI28484.1]
GT30 (1): CCAX7_37810 (WaaA) [BDI31730.1]
GT35 (1): CCAX7_11850 (fragment) [BDI29134.1]
GT51 (3): CCAX7_59780 (fragment) [BDI33927.1]; CCAX7_30810 [BDI31030.1]; CCAX7_002580 (fragment) [BDI28207.1]
GT84+GH189+GH94 (1): CCAX7_19430 [BDI29892.1]
GT117 (1): CCAX7_43860 [BDI32335.1]
GT119 (3): CCAX7_005360 [BDI28485.1]; CCAX7_41860 [BDI32135.1]; CCAX7_38320 [BDI31781.1]
GT121 (1): CCAX7_51750 [BDI33124.1]
GTnc (3): CCAX7_62420 [BDI34191.1]; CCAX7_34650 [BDI31414.1]; CCAX7_50940 [BDI33043.1]
PL9 (3): CCAX7_006580 (YwoF) [BDI28607.1]; CCAX7_37090 [BDI31658.1]; CCAX7_62980 [BDI34247.1]
CE2 (2): CCAX7_004130 [BDI28362.1]; CCAX7_36720 [BDI31621.1]
CE2+CBM13 (1): CCAX7_000160 [BDI27965.1]
CE3+CBM13 (2): CCAX7_55940 [BDI33543.1]; CCAX7_56000 [BDI33549.1]
CE3+CBM13+CBM13 (1): CCAX7_13980 [BDI29347.1]
CE3+CBM32+CBM13+CBM13 (1): CCAX7_32670 [BDI31216.1]
CE4 (5): CCAX7_17110 [BDI29660.1]; CCAX7_58620 [BDI33811.1]; CCAX7_29810 [BDI30930.1]; CCAX7_49080 (fragment) [BDI32857.1]; CCAX7_29260 [BDI30875.1]
CE9 (1): CCAX7_008400 (NagA) [BDI28789.1]
CE11 (1): CCAX7_51090 (fragment) [BDI33058.1]
CE15 (1): CCAX7_008470 [BDI28796.1]
CE20 (5): CCAX7_24410 [BDI30390.1]; CCAX7_10550 [BDI29004.1]; CCAX7_14020 [BDI29351.1]; CCAX7_32560 [BDI31205.1]; CCAX7_22170 [BDI30166.1]
CEnc+CBM6 (1): CCAX7_41390 [BDI32088.1]
CBM4+GH148 (1): CCAX7_56750 [BDI33624.1]
CBM6 (2): CCAX7_004140 [BDI28363.1]; CCAX7_56900 [BDI33639.1]
CBM6+CBM13 (1): CCAX7_40730 [BDI32022.1]
CBM6+CBM35 (1): CCAX7_002530 [BDI28202.1]
CBM6+CBM6 (1): CCAX7_40450 [BDI31994.1]
CBM6+CBM6+CBM57 (1): CCAX7_41540 [BDI32103.1]
CBM6+CBM6+CBM92 (1): CCAX7_25110 [BDI30460.1]
CBM6+CBM92 (1): CCAX7_40930 [BDI32042.1]
CBM8+GH44 (3): CCAX7_007840 [BDI28733.1]; CCAX7_62850 [BDI34234.1]; CCAX7_25620 [BDI30511.1]
CBM8+GH51+CBM96+CBM96 (1): CCAX7_21710 [BDI30120.1]
CBM13 (10): CCAX7_56610 [BDI33610.1]; CCAX7_45350 [BDI32484.1]; CCAX7_41110 [BDI32060.1]; CCAX7_007510 [BDI28700.1]; CCAX7_47330 [BDI32682.1]; CCAX7_19160 [BDI29865.1]; CCAX7_63640 [BDI34313.1]; CCAX7_10960 [BDI29045.1]; CCAX7_56420 [BDI33591.1]; CCAX7_58890 [BDI33838.1]
CBM13+CBM13 (5): CCAX7_47660 [BDI32715.1]; CCAX7_15230 [BDI29472.1]; CCAX7_009080 [BDI28857.1]; CCAX7_32680 [BDI31217.1]; CCAX7_32640 [BDI31213.1]
CBM13+CBM13+GH64 (1): CCAX7_009070 [BDI28856.1]
CBM13+CBM13+GH87 (1): CCAX7_36420 [BDI31591.1]
CBM13+GH87 (1): CCAX7_56910 [BDI33640.1]
CBM16 (1): CCAX7_000070 [BDI27956.1]
CBM32 (1): CCAX7_63400 [BDI34289.1]
CBM32+GH2 (3): CCAX7_008820 [BDI28831.1]; CCAX7_12930 [BDI29242.1]; CCAX7_25190 [BDI30468.1]
CBM32+GH29 (1): CCAX7_62860 [BDI34235.1]
CBM32+GH3 (2): CCAX7_13900 [BDI29339.1]; CCAX7_24860 [BDI30435.1]
CBM35 (2): CCAX7_55810 [BDI33530.1]; CCAX7_40890 [BDI32038.1]
CBM35+CBM13+CBM13 (2): CCAX7_47340 [BDI32683.1]; CCAX7_10250 [BDI28974.1]
CBM35+CBM35 (1): CCAX7_45580 [BDI32507.1]
CBM35+GH26 (1): CCAX7_58290 [BDI33778.1]
CBM38+GH32 (2): CCAX7_27910 [BDI30740.1]; CCAX7_31720 [BDI31121.1]
CBM50 (1): CCAX7_63190 [BDI34268.1]
CBM51+GH27 (3): CCAX7_005850 [BDI28534.1]; CCAX7_19200 [BDI29869.1]; CCAX7_24660 [BDI30415.1]
CBM51+GH35 (1): CCAX7_10500 [BDI28999.1]
CBM51+GH36 (2): CCAX7_008810 [BDI28830.1]; CCAX7_27690 [BDI30718.1]
CBM61 (1): CCAX7_44890 [BDI32438.1]
CBM61+CBM13 (1): CCAX7_000170 [BDI27966.1]
CBM62 (1): CCAX7_12050 [BDI29154.1]
CBM66+GH51 (1): CCAX7_48430 [BDI32792.1]
CBM67+GH78 (4): CCAX7_11110 [BDI29060.1]; CCAX7_45220 [BDI32471.1]; CCAX7_65730 [BDI34522.1]; CCAX7_30520 [BDI31001.1]
CBM85+GH10 (1): CCAX7_13140 [BDI29263.1]
CBM92 (2): CCAX7_15390 [BDI29488.1]; CCAX7_25480 [BDI30497.1]
CBM96 (3): CCAX7_17980 [BDI29747.1]; CCAX7_37650 [BDI31714.1]; CCAX7_13740 [BDI29323.1]
CBM96+CBM92 (1): CCAX7_13990 [BDI29348.1]
CBM96+CBM96 (1): CCAX7_18660 [BDI29815.1]
CBMnc (1): CCAX7_17620 [BDI29711.1]
CBMnc+GH78 (1): CCAX7_28490 [BDI30798.1]

The entry described above is Capsulimonas corticalis AX-7.